Path2Models BMID000000142380: Folate biosynthesis
Organism: uncultured Sulfuricurvum sp. RIFRC-1
19 reactions and 15 genes.
The model assigns no subsystems; reactions are grouped by the KEGG pathway of their KEGG reaction, so a group may be only a fragment of its pathway. Arrows are two-way because the pipeline did not curate directions.

reaction | equation | compartment | EC | gene rule | PMID
chorismate:L-glutamine aminotransferase | chorismate(2-) + L-glutamine zwitterion ⇌ 4-amino-4-deoxychorismate(1-) + L-glutamate | intracellular | 2.6.1.85 | B649_09245 | -
4-amino-4-deoxychorismate pyruvate-lyase | H(+) + pyruvate + 4-aminobenzoate ⇌ 4-amino-4-deoxychorismate(1-) | intracellular | 4.1.3.38 | B649_02555 | -
Tetrahydrofolyl-[Glu](n):L-glutamate gamma-ligase (ADP-forming) | Tetrahydrofolyl-[Glu](n) + ATP + L-glutamate ⇌ Tetrahydrofolyl-[Glu](n) + ADP + phosphate | intracellular | 6.3.2.17 | B649_02605 | -
Tetrahydrofolate:L-glutamate gamma-ligase (ADP-forming) | ATP + (6S)-5,6,7,8-tetrahydrofolate + L-glutamate ⇌ a tetrahydrofolate-glutamate + ADP + phosphate | intracellular | 6.3.2.17 | B649_02605 | -
7,8-dihydropteroate:L-glutamate ligase (ADP-forming) | H(+) + dihydrofolate(2-) + ADP + phosphate ⇌ ATP + L-glutamate + 7,8-dihydropteroate | intracellular | 6.3.2.12, 6.3.2.17 | B649_02605 | -
2-amino-4-hydroxy-6-hydroxymethyl-7,8-dihydropteridine-diphosphate:4-aminobenzoate 2-amino-4-hydroxydihydropteridine-6-methenyltransferase | 2-Amino-4-hydroxy-6-hydroxymethyl-7,8-dihydropteridine diphosphate + 4-aminobenzoate ⇌ diphosphate(3-) + 7,8-dihydropteroate | intracellular | 2.5.1.15 | B649_03030 | -
2-amino-4-hydroxy-6-hydroxymethyl-7,8-dihydropteridine:4-aminobenzoate 2-amino-4-hydroxydihydropteridine-6-methenyltransferase | H2O + 7,8-dihydropteroate ⇌ 4-aminobenzoate + 2-amino-6-(hydroxymethyl)-7,8-dihydropteridin-4-ol | intracellular | 2.5.1.15 | B649_03030 | -
ATP:2-amino-4-hydroxy-6-hydroxymethyl-7,8-dihydropteridine 6'-pyrophosphotransferase | H(+) + 2-Amino-4-hydroxy-6-hydroxymethyl-7,8-dihydropteridine diphosphate + AMP ⇌ ATP + 2-amino-6-(hydroxymethyl)-7,8-dihydropteridin-4-ol | intracellular | 2.7.6.3 | B649_02365 | -
2-amino-4-hydroxy-6-(D-erythro-1,2,3-trihydroxypropyl)-7,8-dihydropteridine glycolaldehyde-lyase | 7,8-dihydroneopterin ⇌ glycolaldehyde + 2-amino-6-(hydroxymethyl)-7,8-dihydropteridin-4-ol | intracellular | 4.1.2.25 | B649_02150 | -
GTP 8,9-lyase (cyclic pyranopterin monophosphate-forming) | H2O + GTP ⇌ diphosphate(3-) + cyclic pyranopterin monophosphate hydrate | intracellular | 4.1.99.18 | B649_06160 or B649_10900 or B649_11500 | -
R09395 | cyclic pyranopterin monophosphate hydrate + 2 a sulfur acceptor ⇌ Molybdopterin | intracellular | - | B649_11190 or B649_11195 | -
GTP 8,9-hydrolase | H(+) + H2O + GTP ⇌ Formamidopyrimidine nucleoside triphosphate | intracellular | 3.5.4.16 | B649_11700 | -
formamidopyrimidine nucleoside triphosphate amidohydrolase | H2O + Formamidopyrimidine nucleoside triphosphate ⇌ 2 H(+) + formate + triaminopyrimidine triphosphate | intracellular | 3.5.4.16 | B649_11700 | -
2,5-Diaminopyrimidine nucleoside triphosphate mutase | H(+) + triaminopyrimidine triphosphate ⇌ 2,5-Diamino-6-(5'-triphosphoryl-3',4'-trihydroxy-2'-oxopentyl)- amino-4-oxopyrimidine | intracellular | 3.5.4.16 | B649_11700 | -
2-Amino-4-hydroxy-6-(erythro-1,2,3-trihydroxypropyl) dihydropteridine triphosphate hydrolase | H(+) + H2O + 7,8-dihydroneopterin 3'-triphosphate(4-) ⇌ 2,5-Diamino-6-(5'-triphosphoryl-3',4'-trihydroxy-2'-oxopentyl)- amino-4-oxopyrimidine | intracellular | 3.5.4.16 | B649_11700 | -
7-carboxy-7-carbaguanine:ammonia ligase (ADP-forming) | H(+) + H2O + 7-cyano-7-deazaguanine + ADP + phosphate ⇌ NH4(+) + ATP + 7-carboxy-7-deazaguanine | intracellular | 6.3.4.20 | B649_05895 | -
7-aminomethyl-7-carbaguanine:NADP+ oxidoreductase | 3 H(+) + 7-cyano-7-deazaguanine + 2 NADPH ⇌ 7-ammoniomethyl-7-deazaguanine + 2 NADP(+) | intracellular | 1.7.1.13 | B649_00025 | -
2-amino-4-hydroxy-6-(erythro-1,2,3-trihydroxypropyl) dihydropteridine triphosphate lyase | H(+) + triphosphate(4-) + 6-pyruvoyl-5,6,7,8-tetrahydropterin ⇌ H(+) + 7,8-dihydroneopterin 3'-triphosphate(4-) | intracellular | 4.2.3.12 | B649_10890 | -
7,8-dihydroneopterin 3'-triphosphate acetaldehyde-lyase (6-carboxy-5,6,7,8-tetrahydropterin and triphosphate-forming) | H(+) + H2O + 7,8-dihydroneopterin 3'-triphosphate(4-) ⇌ 2 H(+) + 6-carboxy-5,6,7,8-tetrahydropterin + triphosphate(4-) + acetaldehyde | intracellular | 4.1.2.50 | B649_10890 | -

Genes: B649_09245, B649_02555, B649_02605, B649_03030, B649_02365, B649_02150, B649_11700, B649_10890, B649_06160, B649_10900, B649_11500, B649_11190, B649_11195, B649_05895, B649_00025